# bupivacaine pharmacodynamics pathway

Organism: Canis lupus familiaris
Source: Rat Genome Database Pathway Ontology annotations
Evidence codes: ISO sequence orthology

The pathway of bupivacaine-target interaction and of the biochemical or physiological responses to drug. It acts mainly as a voltage-gated sodium channel blocker. Genetic variations can cause differences in the response of the organism to the drug.

Genes annotated directly: ISO from SMPDB (29):
- ADRA1A (adrenoceptor alpha 1A)
- ATP1A1 (ATPase Na+/K+ transporting subunit alpha 1)
- ATP1A3 (ATPase Na+/K+ transporting subunit alpha 3)
- ATP1A4 (ATPase Na+/K+ transporting subunit alpha 4)
- ATP1B1 (ATPase Na+/K+ transporting subunit beta 1)
- ATP1B2 (ATPase Na+/K+ transporting subunit beta 2)
- ATP1B3 (ATPase Na+/K+ transporting subunit beta 3)
- ATP1B4 (ATPase Na+/K+ transporting family member beta 4)
- CACNA1A (calcium voltage-gated channel subunit alpha1 A)
- CACNA2D2 (calcium voltage-gated channel auxiliary subunit alpha2delta 2)
- CACNB1 (calcium voltage-gated channel auxiliary subunit beta 1)
- CHRNA4 (cholinergic receptor nicotinic alpha 4 subunit)
- CHRNB2 (cholinergic receptor nicotinic beta 2 subunit)
- DRD1 (dopamine receptor D1)
- FXYD2 (FXYD domain containing ion transport regulator 2)
- GRIN1 (glutamate ionotropic receptor NMDA type subunit 1)
- GRIN2A (glutamate ionotropic receptor NMDA type subunit 2A)
- GRIN3A (glutamate ionotropic receptor NMDA type subunit 3A)
- HTR1A (5-hydroxytryptamine receptor 1A)
- KCND2 (potassium voltage-gated channel subfamily D member 2)
- KCNIP2 (potassium voltage-gated channel interacting protein 2)
- OPRM1 (opioid receptor mu 1)
- PCSK2 (proprotein convertase subtilisin/kexin type 2)
- POMC (proopiomelanocortin)
- SCN10A (sodium voltage-gated channel alpha subunit 10)
- SCN1B (sodium voltage-gated channel beta subunit 1)
- SLC6A2 (solute carrier family 6 member 2)
- SLC6A3 (solute carrier family 6 member 3)
- SLC6A4 (solute carrier family 6 member 4)

Identifier: PW:0002194
Parent terms: is a bupivacaine drug pathway
